N-glycan degradation in Aspergillus flavus NRRL3357

Class: Glycan metabolism. Proteins placed by automatic annotation (unreviewed entries).

Other members. Genes: F9C07_4226 (B8N7P6), bgaD (I0LNY8), F9C07_2280829 (A0A7G5KHD8), F9C07_2276764 (A0A7U2MCS6), F9C07_1353874 (A0A7U2MGG3), F9C07_1000038 (A0A7U2MPC6), F9C07_5163 (A0A7U2MWG6), F9C07_2136717 (A0A7U2QWZ1), F9C07_2283142 (A0A7U2R0F5), F9C07_12867 (A0A7U2R2I3)
